Carbon fixation pathways in prokaryotes - Clostridium fermenticellae
KEGG pathway cfer00720
Organism: Clostridium fermenticellae (Prokaryotes > Bacteria > Clostridia > Clostridium)
Projected from a reference pathway through KEGG orthologs, so not all of it need apply to this organism.
Class: Metabolism > Energy metabolism

[Phosphate acetyltransferase-acetate kinase pathway, acetyl-CoA => acetate (module M00579, complete in this genome)]
1. Acetyl-CoA <=> Acetyl phosphate. Acetyl-CoA + Orthophosphate <=> CoA + Acetyl phosphate (R00230, EC 2.3.1.8). Catalysed by phosphate acetyltransferase: D4Z93_05680; putative phosphotransacetylase: pduL (D4Z93_07665).
2. Acetyl phosphate <=> Acetate. ATP + Acetate <=> ADP + Acetyl phosphate (R00315, EC 2.7.2.1). Catalysed by acetate kinase: D4Z93_05685.

[Further reactions]
Acetyl-CoA => Malonyl-CoA. ATP + Acetyl-CoA + HCO3- <=> ADP + Orthophosphate + Malonyl-CoA (R00742, EC 6.4.1.2). Catalysed by acetyl-CoA carboxylase, biotin carboxylase subunit: D4Z93_12740; acetyl-CoA carboxylase biotin carboxyl carrier protein: accB (D4Z93_12750).
Fumarate <=> (S)-Malate. (S)-Malate <=> Fumarate + H2O (R01082, EC 4.2.1.2). Catalysed by fumarate hydratase subunit alpha: D4Z93_01535; fumarate hydratase subunit beta: D4Z93_01540.
4-Hydroxybutyryl-CoA => Crotonoyl-CoA. 4-Hydroxybutyryl-CoA <=> Crotonoyl-CoA + H2O (R10782, EC 4.2.1.120). Catalysed by 4-hydroxybutyryl-CoA dehydratase / vinylacetyl-CoA-Delta-isomerase: D4Z93_08285, D4Z93_11490.
Acetoacetyl-CoA => Acetyl-CoA. 2 Acetyl-CoA <=> CoA + Acetoacetyl-CoA (R00238, EC 2.3.1.9). Catalysed by acetyl-CoA C-acetyltransferase: D4Z93_00915, D4Z93_11515, D4Z93_06555.
Acetyl-CoA => Pyruvate. 2 Reduced ferredoxin + Acetyl-CoA + CO2 + 2 H+ <=> 2 Oxidized ferredoxin + Pyruvate + CoA (R01196, EC 1.2.7.1, 1.2.7.11). Catalysed by pyruvate ferredoxin oxidoreductase alpha subunit: porA (D4Z93_08295), porA (D4Z93_11825), D4Z93_04995; pyruvate ferredoxin oxidoreductase beta subunit: D4Z93_08290, D4Z93_11830, D4Z93_05000; pyruvate ferredoxin oxidoreductase delta subunit: D4Z93_08300, D4Z93_11820, D4Z93_04990; pyruvate ferredoxin oxidoreductase gamma subunit: D4Z93_08305, D4Z93_11815, D4Z93_04985; 2-oxoglutarate/2-oxoacid ferredoxin oxidoreductase subunit alpha: vorB (D4Z93_07565), vorB (D4Z93_08935), vorB (D4Z93_01630); 2-oxoglutarate/2-oxoacid ferredoxin oxidoreductase subunit beta: D4Z93_07560, D4Z93_08930, D4Z93_01635; pyruvate-ferredoxin/flavodoxin oxidoreductase: nifJ (D4Z93_09400), nifJ (D4Z93_09485).
Acetyl-CoA => Pyruvate. Pyruvate + CoA + Oxidized flavodoxin <=> Acetyl-CoA + CO2 + Reduced flavodoxin (R10866, EC 1.2.8.1). Catalysed by pyruvate-ferredoxin/flavodoxin oxidoreductase: nifJ.
Pyruvate => Phosphoenolpyruvate. ATP + Pyruvate + Orthophosphate <=> AMP + Phosphoenolpyruvate + Diphosphate (R00206, EC 2.7.9.1). Catalysed by pyruvate, orthophosphate dikinase: D4Z93_10735, D4Z93_12965.
Pyruvate => Oxaloacetate. ATP + Pyruvate + HCO3- <=> ADP + Orthophosphate + Oxaloacetate (R00344, EC 6.4.1.1). Catalysed by pyruvate carboxylase: D4Z93_02505.
Succinyl-CoA => 2-Oxoglutarate. 2 Reduced ferredoxin + Succinyl-CoA + CO2 + 2 H+ <=> 2 Oxidized ferredoxin + 2-Oxoglutarate + CoA (R01197, EC 1.2.7.11, 1.2.7.3). Catalysed by 2-oxoglutarate/2-oxoacid ferredoxin oxidoreductase subunit alpha: vorB; 2-oxoglutarate/2-oxoacid ferredoxin oxidoreductase subunit beta: D4Z93_07560, D4Z93_08930, D4Z93_01635; 2-oxoglutarate ferredoxin oxidoreductase subunit delta: D4Z93_07570, D4Z93_08940, D4Z93_01625; 2-oxoglutarate ferredoxin oxidoreductase subunit gamma: D4Z93_07555, D4Z93_08925, D4Z93_01640.
Isocitrate => cis-Aconitate. Isocitrate <=> cis-Aconitate + H2O (R01900, EC 4.2.1.3). Catalysed by aconitate hydratase: D4Z93_11370.
cis-Aconitate => Citrate. Citrate <=> cis-Aconitate + H2O (R01325, EC 4.2.1.3). Catalysed by aconitate hydratase: D4Z93_11370.
CO2 => Formate. CO2 + Hydrogen <=> Formate (R12754, EC 1.17.98.5, 1.17.98.-). Catalysed by iron hydrogenase HydA2: D4Z93_04815; FeS-containing electron transfer protein: D4Z93_04810.
Formate + Tetrahydrofolate => 10-Formyltetrahydrofolate. Tetrahydrofolate + Formate + ATP <=> ADP + Orthophosphate + 10-Formyltetrahydrofolate (R00943, EC 6.3.4.3). Catalysed by formate--tetrahydrofolate ligase: D4Z93_09775.
10-Formyltetrahydrofolate => 5,10-Methenyltetrahydrofolate. 5,10-Methenyltetrahydrofolate + H2O <=> 10-Formyltetrahydrofolate + H+ (R01655, EC 3.5.4.9). Catalysed by methylenetetrahydrofolate dehydrogenase (NADP+) / methenyltetrahydrofolate cyclohydrolase: D4Z93_09765; methenyltetrahydrofolate cyclohydrolase: D4Z93_09770.
5,10-Methenyltetrahydrofolate => 5,10-Methylenetetrahydrofolate. 5,10-Methylenetetrahydrofolate + NADP+ <=> 5,10-Methenyltetrahydrofolate + NADPH (R01220, EC 1.5.1.5). Catalysed by methylenetetrahydrofolate dehydrogenase (NADP+) / methenyltetrahydrofolate cyclohydrolase: D4Z93_09765.

[Modules complete in this genome]
Phosphate acetyltransferase-acetate kinase pathway, acetyl-CoA => acetate (M00579)
